superpathway of guanosine nucleotides degradation (plants)

Organism: Phaseolus vulgaris
Source: CommonbeanCyc enzyme list, placed on PMN pathways by enzyme name (computationally predicted pathway/genome database)

Identifier: PWY-6595
Pathway class: Guanosine Nucleotide Degradation
Part of: purine nucleotides degradation I (plants)
Sub-pathways: guanosine nucleotides degradation II; guanosine nucleotides degradation I
Linked pathways: urate -> urate conversion to allantoin I
Evidence in the reference record: curator inference

Summary (from the reference record of this pathway):
In most plants, purine nucleotides are completely degraded to CO2 and ammonia via the ureides (S)-(+)-allantoin and allantoate. This degradation proceeds via the intermediates xanthine and urate. The initial step of GMP degradation is the conversion of GMP to guanosine, which can be degraded to xanthine in two ways (via guanine or xanthosine) depending on the order in which a deaminase and a nucleosidase act. Studies in tea leaves and cultured Catharanthus roseus cells showed that guanosine deaminase activity was much higher than that of guanine deaminase. It indicates the degradation pathway of GMP via xanthosine is likely to be the major route in this plant. However, the guanosine deaminase enzymatic activity has not been reported from other sources. Regardless of the exact steps leading to its formation, xanthine is converted to urate by xanthine dehydrogenase [PMID 14726515], and the latter is converted to (S)-(+)-allantoin as described in urate conversion to allantoin I. The plant pathway is very similar to that found in mammals. However, mammals do not have the enzyme guanosine deaminase (EC 3.5.4.15) [PMID 14725335] (see purine nucleotides degradation II (aerobic)).

Reactions in order:
[guanosine nucleotides degradation II]
1. GMP + H2O => guanosine + phosphate (EC 3.1.3.5; RXN-7609)
   no enzyme is linked to this step in the database
2. guanosine + H2O => D-ribofuranose + guanine (EC 3.2.2.1; RXN0-366)
   no enzyme is linked to this step in the database
3. H+ + H2O + guanine => xanthine + ammonium (EC 3.5.4.3; GUANINE-DEAMINASE-RXN)
   enzyme: guanine deaminase, encoded by Phvul.009G220800, Phvul.003G124100, Phvul.007G185600
4. xanthine + NAD+ + H2O <=> urate + NADH + H+ (EC 1.17.1.4; RXN0-901)
   enzyme: xanthine:NAD+ oxidoreductase, encoded by Phvul.L009543
[guanosine nucleotides degradation I]
5. H+ + H2O + guanosine => ammonium + xanthosine (EC 3.5.4.15; GUANOSINE-DEAMINASE-RXN)
   no enzyme is linked to this step in the database
   follows step 1
6. xanthosine + H2O => D-ribofuranose + xanthine (EC 3.2.2.1; RXN0-363)
   no enzyme is linked to this step in the database

Genes (4): Phvul.009G220800, Phvul.003G124100, Phvul.007G185600, Phvul.L009543
